MapMan bin: RNA processing > mRNA silencing > miRNA/siRNA methyltransferase (HEN1)
Species: Musa acuminata
Database: MapMan bin assignment (PLAZA 5.0)
Identifier: 16.9.3
Parent bin: RNA processing > mRNA silencing

Genes assigned to this bin (1):
- Ma01_g19150
